Organism: Capsella rubella

Inferred computationally, by protein orthology, from the curated rice pathway; names of forms and residue numbers follow that pathway's proteins.

Steps in order:

Reaction 1: Conversion of NAcGlu to N-acetylglutamyl phosphate
Inputs: NAcGlu + ATP
Outputs: N-acetylglutamyl-phosphate + ADP
Location: plastid stroma
Catalysed by: Carubv10019137m, acetylglutamate kinase activity (EC 2.7.2.8)
Where:
  NAcGlu = N-acetyl-L-glutamic acid
  N-acetylglutamyl-phosphate = N-acetyl-L-gamma-glutamyl phosphate
Followed by: step 2

Reaction 2: Conversion of N-acetylglutamyl phosphate to N-acetyl-L-glutamate-5-semialdehyde
Inputs: N-acetylglutamyl-phosphate + NADPH
Outputs: N-acetyl-L-glutamate 5-semialdehyde + NADP+ + Pi
Location: plastid stroma
Catalysed by: Carubv10013854m, N-acetyl-gamma-glutamyl-phosphate reductase (NADP+) activity (EC 1.2.1.38)
Where:
  N-acetyl-L-glutamate 5-semialdehyde = 2-acetamido-5-oxopentanoic acid
Followed by: step 3

Reaction 3: Conversion of L-Glu to N-acetyl-L-ornithine
Inputs: L-Glu + N-acetyl-L-glutamate 5-semialdehyde
Outputs: N-acetyl-L-ornithine + 2OG
Location: plastid stroma
Catalysed by: Carubv10020266m, aspartate-semialdehyde dehydrogenase (NADP+) activity (EC 1.2.1.11)
Where:
  L-Glu = L-glutamate(1-)
  N-acetyl-L-ornithine = N(2)-acetyl-L-ornithine
  2OG = 2-oxoglutarate(2-)
Followed by: step 4, step 5

Reaction 4: Synthesis of L-Ornithine catalyzed by acetyltransferase
Inputs: N-acetyl-L-ornithine + L-Glu
Outputs: L-Orn + NAcGlu
Location: plastid stroma
Catalysed by: Carubv10024966m, L-glutamate N-acetyltransferase activity, acting on acetyl-L-ornithine as donor (EC 2.3.1.35)
Where:
  L-Orn = L-ornithinium(1+)
Followed by: step 6
Leads on, in another pathway, to: ornithine carbamoyltransferase; Ornithine carbamoyltransferase; ornithine carbamoyltransferase (L-ornithine to L-citrulline)

Reaction 5: Synthesis of L-Ornithine catalyzed by deacetylase
Inputs: N-acetyl-L-ornithine + H2O
Outputs: L-Orn + CH3COO-
Location: plastid stroma
Catalysed by: Carubv10006749m, acetylornithine deacetylase activity (EC 3.5.1.16)
Where:
  CH3COO- = acetic acid
Followed by: step 6
Leads on, in another pathway, to: ornithine carbamoyltransferase; ornithine carbamoyltransferase (L-ornithine to L-citrulline)

Reaction 6: Conversion of L-Ornithine to L-citrulline
Inputs: L-Orn + CAP
Outputs: L-Cit + Pi
Location: plastid stroma
Catalysed by: Carubv10021435m, ornithine carbamoyltransferase activity (EC 2.1.3.3)
Where:
  CAP = carbamoyl phosphate
  L-Cit = L-citrulline zwitterion
Follows, from another pathway: arginase
Followed by: step 7

Reaction 7: Conversion of L-citrulline to L-argininosuccinate
Inputs: L-Asp + L-Cit + ATP
Outputs: N-(L-Arginino)succinate + PPi + adenosine 5'-monophosphate
Location: plastid stroma
Catalysed by: Carubv10004661m, argininosuccinate synthase activity (EC 6.3.4.5)
Where:
  L-Asp = L-aspartate(1-)
  N-(L-Arginino)succinate = (N(omega)-L-arginino)succinate(1-)
Followed by: step 8

Reaction 8: Synthesis of Arginine from L-argininosuccinate
Inputs: N-(L-Arginino)succinate
Outputs: L-Arg + FUMA
Location: plastid stroma
Catalysed by: Carubv10000724m, argininosuccinate lyase activity (EC 4.3.2.1)
Where:
  L-Arg = L-argininium(1+)
  FUMA = fumarate(1-)
Leads on, in another pathway, to: arginase; Conversion of arginine to ornithine

Participating genes (8): Carubv10000724m, Carubv10004661m, Carubv10006749m, Carubv10013854m, Carubv10019137m, Carubv10020266m, Carubv10021435m, Carubv10024966m

Name of the pathway: Arginine biosynthesis
Plant Reactome R-CRU-1119263; GO: obsolete L-arginine biosynthetic process via ornithine (GO:0042450)

Part of: Amino acid biosynthesis